Phospholipid biosynthesis in Candidatus Thioglobus NP1

Genome GCF_003326015.1 (Gammaproteobacteria); 4 of 8 orthologous groups present.

- PlsC, 1-acyl-sn-glycerol-3-phosphate acyltransferase (COG0204; EC 2.3.1.51): CRN91_RS01010 (WP_114114603.1, 193 aa), CRN91_RS06345 (WP_174688440.1, 234 aa)
  a 1-acyl-sn-glycero-3-phosphate + an acyl-CoA = a 1,2-diacyl-sn-glycero-3-phosphate + CoA
- CdsA, CDP-diglyceride synthetase (COG0575; EC 2.7.7.41): CRN91_RS01495 (WP_114114691.1, 268 aa)
  a 1,2-diacyl-sn-glycero-3-phosphate + CTP + H(+) = a CDP-1,2-diacyl-sn-glycerol + diphosphate
- Psd, Phosphatidylserine decarboxylase (COG0688; EC 4.1.1.65): CRN91_RS04105 (WP_114115175.1, 255 aa)
  a 1,2-diacyl-sn-glycero-3-phospho-L-serine + H(+) = a 1,2-diacyl-sn-glycero-3-phosphoethanolamine + CO2
- PgsA, Phosphatidylglycerophosphate synthase (COG0558; EC 2.7.8.5): CRN91_RS00230 (WP_254424982.1, 204 aa), CRN91_RS08065 (WP_114115914.1, 186 aa)
  a CDP-1,2-diacyl-sn-glycerol + sn-glycerol 3-phosphate = a 1,2-diacyl-sn-glycero-3-phospho-(1'-sn-glycero-3'-phosphate) + CMP + H(+)
Not found in this genome: PlsB (COG2937), Cls (COG1502), PgpA (COG1267), PgpB (COG0671)
